EMBL GEMs Buchnera aphidicola Cinara pseudotaxifoliae BCipseudotaxifoliae: Glycine and Serine Metabolism
Organism: Buchnera aphidicola Cinara pseudotaxifoliae BCipseudotaxifoliae
4 reactions and 2 genes.
The model file names no subsystems; reactions are grouped by the subsystem or pathway that their identifiers have in BiGG, VMH, KEGG or MetaCyc, so a group may be only a fragment of its pathway.

1. Glycine hydroxymethyltransferase, reversible, EC 2.1.2.1
   L-Serine + 5,6,7,8-Tetrahydrofolate ⇌ Glycine + H2O + 5,10-Methylenetetrahydrofolate  (cytosol)
   Genes: WP_075474673.1

2. Glycine C-acetyltransferase, EC 2.3.1.37
   Acetyl-CoA + Glycine ⇌ L-2-Amino-3-oxobutanoate + CoA  (cytosol)

3. Phosphoglycerate dehydrogenase, EC 1.1.1.95
   3-Phospho-D-glycerate + NAD+ → 3-Phosphohydroxypyruvate + H+ + NADH  (cytosol)

4. Phosphoserine transaminase, EC 2.6.1.52
   3-Phosphohydroxypyruvate + L-Glutamate → 2-Oxoglutarate + O-Phospho-L-serine  (cytosol)
   Genes: WP_075474702.1